Organism: Citrus clementina
Source: MapMan bin assignment (PLAZA 5.0)

Component (3):
LOC18050286, LOC18054017, LOC18052315

MapMan bin: DNA damage response > homologous recombination repair (HR) > BRCA1-BARD1 DNA-damage response heterodimer
Identifier: 14.3.1
Parent bin: DNA damage response > homologous recombination repair (HR)
Child terms with annotated genes: DNA damage response > homologous recombination repair (HR) > BRCA1-BARD1 DNA-damage response heterodimer > component BRCA1/BARD1 (3)
